Organism: Choiromyces venosus 120613-1. Proteins placed by automatic annotation (unreviewed entries).

Sub-pathway: phosphatidylethanolamine from CDP-diacylglycerol
Step 1 of 2: CDP-diacylglycerol--serine O-phosphatidyltransferase (EC 2.7.8.8). Genes: L873DRAFT_1685923 (A0A3N4JYX0)
  a CDP-1,2-diacyl-sn-glycerol + L-serine = a 1,2-diacyl-sn-glycero-3-phospho-L-serine + CMP + H(+) [RHEA:16913]
Step 2 of 2: phosphatidylserine decarboxylase (EC 4.1.1.65). Genes: PSD2 (L873DRAFT_1832040, A0A3N4IST6), PSD1 (L873DRAFT_1681931, A0A3N4JRR5)
  a 1,2-diacyl-sn-glycero-3-phospho-L-serine + H(+) = a 1,2-diacyl-sn-glycero-3-phosphoethanolamine + CO2 [RHEA:20828]

Not placed at a step:
Other members. Genes: L873DRAFT_1813243 (A0A3N4JEI5), L873DRAFT_1764555 (A0A3N4JYC5)

Pathway: phosphatidylethanolamine biosynthesis (phospholipid metabolism) in Choiromyces venosus 120613-1.
